D-alanine biosynthesis in Aeromonas lusitana

Class: Amino-acid biosynthesis. Proteins placed by automatic annotation (unreviewed entries).

Sub-pathway: D-alanine from L-alanine
Step 1 of 1: alanine racemase (EC 5.1.1.1). Genes: alr (CUC44_01385, A0A2M8HET2)
  L-alanine = D-alanine [RHEA:20249]
